# Novobiocin biosynthesis - Devosia sp. H5989
KEGG pathway deq00401
Organism: Devosia sp. H5989 (Prokaryotes > Bacteria > Alphaproteobacteria > Devosia)
The steps and any description are KEGG's general ones. This genome's genes are matched to them by orthology.
Class: Metabolism > Biosynthesis of other secondary metabolites

Reactions:
  L-Tyrosine <=> 3-(4-Hydroxyphenyl)pyruvate. L-Tyrosine + 2-Oxoglutarate <=> 3-(4-Hydroxyphenyl)pyruvate + L-Glutamate (R00734, EC 2.6.1.1, 2.6.1.9). Catalysed by aspartate aminotransferase: XM25_12040, XM25_21675; aspartate aminotransferase: XM25_18600, XM25_00455; histidinol-phosphate aminotransferase: XM25_10710, XM25_16830.
  Prephenate => 3-(4-Hydroxyphenyl)pyruvate. Prephenate + NAD+ <=> 3-(4-Hydroxyphenyl)pyruvate + CO2 + NADH + H+ (R01728, EC 1.3.1.12). Catalysed by cyclohexadieny/prephenate dehydrogenase: XM25_16835.

Compounds on the reference map, across all species:
L-Tyrosine; L-Proline; Prephenate; 3-(4-Hydroxyphenyl)pyruvate; Coumermycin A1; Novobiocin; Clorobiocin; 3-Dimethylallyl-4-hydroxyphenylpyruvate; 3-Dimethylallyl-4-hydroxymandelic acid; 3-Dimethylallyl-4-hydroxybenzoate; 3-Dimethylallyl-4-hydroxybenzaldehyde; 3-Dimethylallyl-beta-hydroxy-L-tyrosyl-[pcp]; L-Tyrosyl-[pcp]; beta-Hydroxy-L-tyrosyl-[pcp]; beta-Keto-L-tyrosyl-[pcp]; 2-Hydroxy-beta-keto-L-tyrosyl-[pcp]; 3-Amino-4,7-dihydroxycoumarin; 3-Amino-4,7-dihydroxy-8-chlorocoumarin; L-Prolyl-[pcp]; Chlorobiocic acid; Novclobiocin 105; Novclobiocin 104; Novobiocic acid; Demethyldecarbamoylnovobiocin; Decarbamoylnovobiocin; 3-Methylpyrrole-2,4-dicarboxylic acid; Coumermic acid; Coumermycin D; dTDP-5-dimethyl-L-lyxose; Pyrrole-2-carbonyl-[pcp]; 8-Demethylnovobiocic acid; 5-[[(4,7-Dihydroxy-2-oxo-2H-1-benzopyran-3-yl)amino]carbonyl]-4-methyl-1H-pyrrole-3-carboxylate

Related pathways:
  Arginine and proline metabolism; Phenylalanine, tyrosine and tryptophan biosynthesis; Polyketide sugar unit biosynthesis
